Organism: Phyllostachys heterocycla
Source: PlantRegMap
Method: promoter scan with the factor's binding motif, no further support

Genes with the motif in their promoter (777):
PH01001979G0180 PH01000521G0650 PH01000469G0180 PH01001441G0290 PH01000190G0180 PH01000089G1170 PH01001181G0360 PH01000278G0620 PH01001372G0050 PH01000071G0470 PH01000033G2310 PH01000431G0970 PH01001603G0100 PH01000136G1650 PH01000630G0510 PH01000679G0330 PH01001631G0530 PH01000173G0130 PH01001222G0560 PH01000596G0230 PH01000581G0390 PH01000072G1360 PH01003383G0070 PH01000017G1540 PH01000106G1210
PH01003113G0110 PH01000160G0640 PH01000019G0870 PH01000538G0560 PH01000533G0200 PH01000585G0570 PH01003462G0030 PH01003036G0170 PH01003963G0080 PH01000037G1240 PH01001574G0020 PH01003914G0070 PH01000337G0770 PH01000918G0760 PH01000012G2360 PH01000132G0180 PH01002796G0150 PH01000000G2350 PH01004767G0020 PH01000280G0830 PH01000562G0500 PH01000291G1220 PH01000833G0340 PH01000093G0340 PH01001287G0210
PH01000970G0220 PH01000209G0120 PH01000463G0890 PH01002219G0230 PH01000180G0940 PH01000080G1870 PH01001672G0150 PH01000346G0230 PH01000528G0520 PH01000401G0630 PH01000361G0050 PH01001650G0320 PH01004232G0040 PH01000346G0200 PH01002058G0090 PH01000397G0060 PH01000797G0820 PH01003384G0140 PH01003030G0280 PH01000042G1750 PH01000210G0860 PH01001016G0140 PH01002397G0070 PH01001842G0440 PH01000764G0740
PH01005158G0050 PH01000066G1410 PH01000054G0400 PH01000001G2930 PH01003019G0120 PH01035592G0010 PH01000094G1680 PH01000057G0880 PH01000292G1100 PH01003505G0210 PH01000069G1210 PH01003298G0130 PH01000005G4150 PH01003116G0060 PH01007504G0010 PH01000556G0320 PH01001628G0230 PH01000258G1040 PH01002959G0020 PH01000117G1260 PH01002615G0190 PH01002954G0040 PH01001914G0130 PH01000395G0760 PH01000143G0710
PH01000341G0380 PH01001675G0220 PH01002657G0040 PH01000759G0450 PH01000122G0280 PH01000044G1710 PH01000314G0540 PH01000106G1040 PH01000379G1000 PH01000058G0070 PH01000617G0530 PH01000835G0460 PH01000810G0610 PH01004491G0010 PH01000511G0210 PH01000836G0530 PH01000081G2170 PH01003289G0040 PH01001263G0390 PH01001779G0350 PH01000404G0960 PH01002581G0060 PH01001123G0180 PH01004593G0060 PH01000986G0100
PH01000696G0310 PH01000144G1410 PH01000031G1000 PH01000648G0540 PH01002988G0200 PH01001217G0050 PH01001519G0160 PH01000165G0770 PH01000361G0630 PH01002036G0220 PH01000862G0210 PH01000516G0220 PH01001507G0210 PH01000037G0480 PH01000931G0430 PH01000005G0310 PH01000539G0300 PH01004885G0040 PH01000084G1870 PH01000175G0730 PH01000000G5430 PH01001653G0190 PH01000025G1080 PH01001773G0180 PH01274419G0010
PH01002840G0240 PH01000084G1930 PH01003015G0100 PH01000122G0620 PH01000316G1010 PH01002083G0140 PH01001487G0350 PH01000029G2270 PH01003021G0060 PH01000251G0780 PH01000050G1230 PH01002064G0130 PH01004196G0130 PH01003704G0230 PH01007546G0020 PH01001706G0050 PH01001079G0490 PH01000154G1090 PH01002476G0170 PH01006577G0030 PH01000379G0350 PH01001648G0190 PH01001286G0020 PH01000195G0800 PH01000324G0270
PH01002770G0070 PH01000089G0920 PH01000209G0300 PH01002436G0140 PH01002747G0070 PH01002634G0200 PH01002605G0130 PH01001538G0090 PH01000917G0280 PH01002843G0090 PH01001957G0090 PH01000963G0320 PH01001370G0350 PH01000904G0660 PH01001941G0050 PH01007575G0040 PH01000685G0210 PH01002236G0060 PH01000620G0220 PH01001215G0440 PH01000928G0510 PH01001882G0290 PH01001719G0330 PH01000905G0290 PH01000598G0880
PH01000440G0580 PH01001618G0260 PH01001944G0020 PH01000056G0400 PH01027309G0010 PH01000693G0680 PH01000289G0870 PH01000002G0050 PH01002259G0210 PH01000192G0380 PH01001626G0090 PH01000770G0530 PH01000569G0500 PH01005698G0070 PH01005187G0040 PH01002314G0250 PH01000182G1450 PH01001366G0330 PH01000066G0530 PH01002795G0100 PH01000789G0260 PH01001454G0440 PH01001177G0030 PH01001480G0160 PH01000367G0130
PH01000027G0750 PH01003486G0160 PH01001919G0160 PH01000631G0540 PH01000043G2100 PH01005307G0050 PH01000114G0680 PH01000416G0170 PH01008349G0010 PH01002057G0330 PH01006860G0040 PH01000703G0370 PH01000866G0050 PH01002029G0030 PH01002603G0280 PH01000064G1360 PH01002342G0270 PH01001914G0110 PH01000133G1330 PH01003923G0110 PH01001070G0610 PH01000131G1230 PH01000316G0910 PH01002849G0160 PH01001224G0090
PH01001004G0240 PH01002103G0230 PH01000642G0890 PH01000277G1010 PH01001261G0490 PH01005657G0040 PH01001871G0100 PH01000212G0140 PH01001631G0140 PH01000436G0350 PH01003704G0180 PH01000109G0800 PH01002706G0160 PH01000018G0640 PH01003628G0170 PH01000713G0250 PH01003805G0010 PH01000690G0500 PH01002000G0400 PH01000519G0080 PH01001462G0040 PH01003710G0040 PH01002543G0200 PH01000345G0790 PH01000996G0480
PH01002571G0300 PH01000461G0470 PH01001059G0450 PH01000781G0590 PH01000560G0790 PH01000435G0460 PH01000061G1920 PH01000623G0440 PH01002541G0040 PH01000415G0040 PH01001577G0390 PH01001121G0130 PH01001514G0390 PH01001315G0340 PH01000215G1050 PH01002437G0330 PH01001009G0240 PH01001587G0080 PH01001712G0310 PH01000440G0540 PH01000592G0380 PH01002058G0080 PH01001965G0350 PH01005664G0010 PH01000290G0580
PH01000226G0850 PH01000887G0360 PH01000918G0140 PH01003206G0090 PH01001272G0140 PH01002462G0030 PH01000737G0010 PH01000019G2230 PH01001725G0030 PH01001367G0390 PH01000754G0440 PH01001736G0250 PH01000052G1030 PH01000149G0110 PH01005780G0020 PH01001957G0320 PH01003145G0100 PH01000653G0880 PH01001262G0410 PH01002116G0260 PH01000098G0730 PH01000911G0310 PH01000349G1020 PH01000398G0490 PH01000343G0390
PH01000678G0300 PH01002795G0230 PH01001852G0170 PH01000413G0480 PH01000710G0850 PH01003790G0150 PH01000657G0060 PH01001209G0530 PH01005935G0010 PH01000271G0770 PH01000101G1810 PH01001215G0410 PH01000825G0380 PH01000102G1710 PH01000871G0440 PH01000155G1170 PH01000087G1550 PH01002493G0230 PH01000015G0350 PH01001577G0460 PH01000118G0230 PH01001975G0240 PH01000924G0490 PH01000362G0410 PH01000059G2000
PH01005491G0050 PH01001051G0230 PH01004741G0050 PH01000456G0330 PH01002398G0090 PH01000159G0330 PH01003437G0040 PH01000033G1420 PH01000015G2370 PH01002685G0020 PH01002090G0190 PH01002535G0020 PH01000291G0100 PH01002230G0220 PH01001005G0230 PH01000016G1190 PH01000710G0370 PH01001485G0260 PH01000017G1550 PH01001724G0410 PH01000461G0780 PH01000958G0180 PH01002564G0070 PH01000744G0360 PH01000109G1100
PH01000570G0850 PH01000224G0580 PH01000040G0970 PH01000021G0720 PH01000019G0530 PH01000442G0540 PH01000231G0990 PH01000581G0310 PH01000377G0050 PH01006019G0010 PH01000021G0800 PH01000649G0720 PH01000019G0450 PH01001537G0170 PH01000047G0130 PH01000774G0450 PH01000342G0970 PH01000611G0020 PH01001642G0080 PH01000088G0900 PH01000361G0140 PH01004121G0170 PH01003231G0260 PH01000413G0240 PH01000489G0340
PH01005522G0100 PH01003332G0230 PH01002268G0050 PH01030532G0010 PH01003295G0040 PH01001448G0340 PH01000489G0750 PH01001650G0390 PH01002904G0110 PH01007588G0030 PH01000142G1350 PH01001493G0140 PH01000450G0890 PH01001886G0250 PH01000946G0330 PH01000109G1170 PH01001233G0100 PH01004390G0110 PH01000008G1030 PH01000868G0480 PH01000152G1310 PH01000150G0890 PH01003454G0090 PH01003236G0040 PH01000890G0140
PH01000458G0750 PH01001195G0040 PH01001325G0590 PH01001743G0130 PH01000018G0160 PH01001620G0180 PH01001496G0430 PH01001939G0280 PH01000086G1520 PH01000472G0860 PH01005566G0100 PH01002674G0030 PH01000043G1410 PH01000031G1410 PH01002067G0130 PH01000490G0360 PH01000523G0810 PH01001026G0730 PH01000872G0560 PH01003347G0080 PH01000864G0600 PH01004655G0030 PH01000706G0050 PH01005290G0040 PH01000095G0830
PH01003511G0110 PH01001525G0080 PH01000643G0050 PH01002913G0170 PH01000095G0630 PH01003389G0180 PH01003472G0080 PH01000542G0390 PH01000634G0070 PH01002135G0050 PH01000012G0010 PH01000063G1950 PH01000722G0040 PH01100891G0010 PH01000409G0190 PH01001284G0090 PH01000319G0950 PH01000460G0610 PH01000316G0170 PH01000044G1400 PH01001661G0450 PH01004589G0090 PH01000255G1270 PH01000412G0240 PH01000917G0300
PH01001593G0240 PH01000030G1340 PH01001026G0600 PH01002954G0180 PH01000136G0290 PH01004953G0100 PH01000032G1540 PH01000000G4870 PH01000159G0870 PH01000040G0610 PH01000726G0550 PH01001953G0280 PH01000004G0400 PH01001759G0250 PH01000006G0400 PH01001111G0150 PH01000077G0240 PH01000169G0770 PH01000771G0280 PH01000798G0300 PH01000625G0510 PH01004683G0020 PH01000856G0720 PH01001592G0040 PH01000255G0720
PH01001800G0280 PH01000968G0250 PH01004452G0110 PH01001353G0030 PH01000367G0730 PH01000209G1060 PH01000390G0430 PH01003389G0190 PH01006391G0030 PH01000045G1430 PH01001405G0550 PH01160804G0010 PH01000748G0300 PH01000245G1330 PH01005300G0060 PH01001890G0340 PH01000477G0600 PH01000731G0500 PH01000724G0070 PH01000150G1140 PH01001544G0270 PH01001465G0060 PH01000433G0620 PH01001806G0140 PH01000963G0290
PH01000069G0060 PH01001268G0200 PH01003546G0120 PH01157007G0010 PH01000935G0680 PH01000965G0470 PH01002467G0200 PH01002221G0050 PH01002706G0030 PH01000266G0500 PH01001556G0320 PH01000520G0240 PH01000680G0150 PH01000810G0780 PH01000356G0720 PH01002685G0050 PH01000303G0540 PH01001265G0020 PH01004537G0030 PH01000734G0590 PH01000949G0210 PH01000888G0040 PH01003276G0050 PH01003143G0100 PH01002315G0120
PH01001325G0580 PH01000878G0080 PH01001056G0700 PH01000200G0890 PH01000034G2110 PH01002648G0300 PH01002261G0010 PH01001129G0290 PH01004032G0050 PH01003662G0200 PH01000006G3040 PH01000112G0640 PH01000618G0650 PH01014782G0020 PH01001183G0120 PH01002313G0150 PH01000043G1970 PH01001955G0150 PH01000463G1100 PH01002269G0120 PH01001839G0030 PH01000418G0740 PH01001125G0210 PH01002550G0230 PH01000002G2380
PH01000637G0470 PH01001379G0290 PH01000013G1080 PH01000043G0080 PH01000854G0600 PH01000872G0570 PH01003021G0130 PH01001184G0390 PH01001298G0390 PH01002441G0050 PH01004299G0140 PH01004059G0020 PH01000092G0290 PH01001431G0060 PH01005393G0010 PH01001884G0340 PH01002639G0130 PH01000156G0930 PH01002792G0200 PH01000361G0260 PH01000203G0810 PH01000002G2660 PH01004203G0010 PH01003480G0110 PH01002342G0040
PH01000141G0120 PH01005142G0080 PH01003206G0040 PH01000614G0050 PH01001787G0080 PH01004123G0120 PH01002231G0060 PH01001629G0450 PH01000258G0070 PH01000355G0860 PH01000309G1120 PH01002472G0200 PH01002076G0110 PH01000223G1150 PH01000182G1310 PH01004034G0080 PH01001008G0300 PH01001152G0320 PH01003427G0020 PH01001615G0280 PH01002440G0030 PH01003350G0080 PH01001442G0340 PH01000897G0080 PH01000911G0480
PH01006512G0070 PH01000545G0280 PH01001167G0360 PH01002311G0030 PH01002181G0050 PH01005233G0120 PH01000026G0230 PH01004356G0050 PH01000382G0520 PH01007699G0050 PH01001184G0290 PH01000010G1950 PH01000302G0080 PH01002962G0030 PH01000300G0380 PH01000051G1870 PH01001619G0310 PH01000060G0050 PH01002916G0040 PH01001369G0530 PH01001211G0120 PH01000170G0650 PH01001974G0340 PH01000332G0300 PH01007612G0010
PH01000588G0630 PH01002177G0290 PH01000114G1110 PH01002371G0040 PH01004709G0060 PH01000967G0270 PH01000090G1040 PH01000003G0730 PH01002968G0060 PH01000172G0740 PH01000856G0550 PH01151607G0010 PH01000207G0010 PH01000170G1390 PH01000540G0170 PH01002283G0260 PH01000093G1390 PH01000391G0470 PH01000893G0810 PH01000423G0650 PH01001687G0160 PH01000319G0030 PH01001388G0410 PH01001228G0130 PH01000174G0140
PH01000645G0390 PH01002213G0170 PH01000279G0700 PH01000836G0520 PH01000527G0800 PH01002872G0150 PH01001805G0010 PH01001353G0410 PH01000018G2450 PH01000113G0130 PH01000548G0020 PH01000033G2450 PH01003170G0110 PH01002007G0050 PH01003529G0160 PH01000286G0640 PH01000511G0740 PH01003725G0160 PH01002931G0270 PH01001236G0270 PH01001412G0130 PH01000080G1730 PH01000015G2360 PH01000616G0210 PH01000559G0280
PH01000192G0400 PH01000071G1780 PH01003898G0190 PH01000388G0600 PH01000378G0160 PH01000143G0500 PH01000803G0380 PH01001234G0300 PH01000208G0100 PH01001378G0550 PH01000245G0260 PH01000066G1320 PH01000047G0810 PH01001674G0390 PH01001810G0250 PH01001579G0460 PH01000207G0520 PH01001548G0290 PH01000431G0360 PH01000037G0430 PH01000038G0050 PH01000120G1450 PH01087490G0010 PH01000014G0470 PH01001318G0180
PH01001556G0330 PH01005843G0020 PH01004182G0080 PH01001275G0430 PH01000058G1390 PH01000024G1000 PH01000096G1020 PH01001044G0220 PH01000601G0200 PH01000016G0730 PH01000064G1900 PH01001233G0110 PH01002133G0180 PH01002286G0160 PH01001055G0450 PH01002279G0010 PH01002705G0220 PH01000816G0230 PH01002147G0080 PH01000107G0690 PH01000949G0220 PH01001995G0150 PH01001593G0420 PH01000352G1040 PH01001228G0120
PH01001858G0110 PH01001686G0150 PH01000496G0060 PH01000797G0810 PH01001022G0490 PH01000033G1790 PH01002404G0160 PH01000049G2030 PH01000599G0590 PH01001079G0370 PH01000354G0150 PH01000675G0030 PH01000302G0510 PH01000374G0830 PH01000539G0010 PH01000914G0450 PH01005233G0010 PH01000678G0660 PH01004488G0070 PH01000388G0380 PH01001016G0460 PH01001130G0250 PH01001027G0150 PH01000339G0820 PH01000524G0930
PH01000122G1780 PH01001115G0330

Regulon: PH01000132G1210 targets
